Organism: Mus musculus (translated from human by orthology)

Regulation collected from pathway and interaction resources:
- Binding partners, no direction known: Exosc10 [HINT, HPRD, IntAct, Lit-BM-17, SPIKE; PMID 20531386, 21255825, 23756462, 15231747]; Exosc2 [HINT, HPRD, IntAct; PMID 20531386, 33961781, 11719186]; Exosc3 [HINT, IntAct; PMID 20531386, 20531389, 21255825, 33961781]; Exosc4 [HINT, HPRD; PMID 20531386, 29906447, 30047866, 11719186]; Exosc7 [HINT, HPRD; PMID 20531386, 29906447, 30047866, 11719186]; Exosc8 [HINT, HPRD, Lit-BM-17, SPIKE; PMID 20531386, 11719186, 15231747]; Exosc9 [HINT, HPRD; PMID 20531386, 29906447, 30047866, 11719186, 12788944]

Target: Dis3
Identifier: Q9CSH3
Protein name: Exosome complex exonuclease RRP44